# Sobic.008G129300 targets

Organism: Sorghum bicolor
Source: PlantRegMap
Method: promoter motif matches that lie in conserved elements or pass the FunTFBS conservation filter

Targets with a functional binding site (FunTFBS) (37):
Sobic.004G356700 Sobic.006G124000 Sobic.006G202600 Sobic.004G116050 Sobic.005G184700 Sobic.008G058100 Sobic.009G157200 Sobic.001G163732 Sobic.005G194100 Sobic.007G203200 Sobic.009G136100 Sobic.006G191800 Sobic.001G033100 Sobic.009G179300 Sobic.007G111200 Sobic.005G096201 Sobic.006G090400 Sobic.002G330000 Sobic.004G203600 Sobic.010G194900 Sobic.009G120100 Sobic.009G034600 Sobic.010G115500 Sobic.001G247400 Sobic.002G192800
Sobic.008G172700 Sobic.009G017000 Sobic.001G150700 Sobic.001G150800 Sobic.001G033000 Sobic.010G051400 Sobic.004G028800 Sobic.009G188000 Sobic.006G058800 Sobic.001G195700 Sobic.007G161500 Sobic.003G026900

Targets with a motif in a conserved element (181):
Sobic.001G020600, Sobic.001G037000, Sobic.001G079000, Sobic.001G082700, Sobic.001G082900, Sobic.001G083900, Sobic.001G088000, Sobic.001G110000, Sobic.001G113900, Sobic.001G118100, Sobic.001G128600, Sobic.001G144300, Sobic.001G144400, Sobic.001G151500, Sobic.001G179680, Sobic.001G193000, Sobic.001G193100, Sobic.001G203650, Sobic.001G205900, Sobic.001G227800, Sobic.001G248700, Sobic.001G294400, Sobic.001G313200, Sobic.001G346500, Sobic.001G352633,
Sobic.001G382100, Sobic.001G408200, Sobic.001G415200, Sobic.001G421100, Sobic.001G423600, Sobic.001G428600, Sobic.001G433000, Sobic.001G452500, Sobic.001G454100, Sobic.001G485400, Sobic.001G489900, Sobic.001G490200, Sobic.001G528300, Sobic.001G529400, Sobic.002G033900, Sobic.002G115500, Sobic.002G143700, Sobic.002G157800, Sobic.002G180000, Sobic.002G186500, Sobic.002G187700, Sobic.002G194500, Sobic.002G198100, Sobic.002G219400, Sobic.002G261600,
Sobic.002G329900, Sobic.002G339000, Sobic.002G367900, Sobic.002G370500, Sobic.002G383300, Sobic.002G383700, Sobic.002G403000, Sobic.002G403400, Sobic.002G417201, Sobic.003G026700, Sobic.003G054900, Sobic.003G061500, Sobic.003G118700, Sobic.003G157300, Sobic.003G185900, Sobic.003G200501, Sobic.003G249600, Sobic.003G265400, Sobic.003G278500, Sobic.003G310800, Sobic.003G322900, Sobic.003G328700, Sobic.003G330100, Sobic.003G338600, Sobic.003G341100,
Sobic.003G347900, Sobic.003G353000, Sobic.003G353100, Sobic.003G355200, Sobic.003G367100, Sobic.003G374850, Sobic.004G005000, Sobic.004G024600, Sobic.004G035100, Sobic.004G037100, Sobic.004G041500, Sobic.004G058000, Sobic.004G063100, Sobic.004G067900, Sobic.004G128900, Sobic.004G156666, Sobic.004G172700, Sobic.004G196600, Sobic.004G243000, Sobic.004G247600, Sobic.004G268600, Sobic.004G269500, Sobic.004G275000, Sobic.004G300400, Sobic.004G337600,
Sobic.004G346600, Sobic.004G352200, Sobic.004G352301, Sobic.005G021000, Sobic.005G041450, Sobic.005G044400, Sobic.005G105000, Sobic.005G166100, Sobic.005G166300, Sobic.005G167800, Sobic.005G169800, Sobic.005G182400, Sobic.005G210000, Sobic.006G047000, Sobic.006G095200, Sobic.006G104500, Sobic.006G144800, Sobic.006G147500, Sobic.006G164000, Sobic.006G165200, Sobic.006G171400, Sobic.006G214300, Sobic.006G217700, Sobic.006G218000, Sobic.006G218900,
Sobic.006G219600, Sobic.006G248000, Sobic.006G261300, Sobic.006G265600, Sobic.006G274700, Sobic.006G274800, Sobic.007G020300, Sobic.007G028900, Sobic.007G033800, Sobic.007G041400, Sobic.007G051700, Sobic.007G078200, Sobic.007G087100, Sobic.007G123800, Sobic.007G131800, Sobic.007G132900, Sobic.007G152701, Sobic.007G173700, Sobic.007G209000, Sobic.008G042500, Sobic.008G114500, Sobic.008G118200, Sobic.008G125700, Sobic.008G176401, Sobic.008G187500,
Sobic.009G033800, Sobic.009G037700, Sobic.009G046600, Sobic.009G052800, Sobic.009G054900, Sobic.009G063301, Sobic.009G064700, Sobic.009G070200, Sobic.009G076550, Sobic.009G076600, Sobic.009G130900, Sobic.009G134000, Sobic.009G159200, Sobic.009G165200, Sobic.009G167500, Sobic.009G196400, Sobic.009G201500, Sobic.009G201600, Sobic.009G207200, Sobic.009G207300, Sobic.009G222400, Sobic.009G249200, Sobic.010G019000, Sobic.010G054600, Sobic.010G060600,
Sobic.010G119500, Sobic.010G122100, Sobic.010G174500, Sobic.010G262466, Sobic.010G262500, Sobic.K008450
